L-histidine biosynthesis in Pontivivens ytuae

Class: Amino-acid biosynthesis. Proteins placed by automatic annotation (unreviewed entries).

Sub-pathway: L-histidine from 5-phospho-alpha-D-ribose 1-diphosphate
Step 1 of 9: ATP phosphoribosyltransferase (EC 2.4.2.17). Genes: I0K15_08320 (A0A7S9QER2)
  1-(5-phospho-beta-D-ribosyl)-ATP + diphosphate = 5-phospho-alpha-D-ribose 1-diphosphate + ATP [RHEA:18473]
Step 2 of 9: phosphoribosyl-ATP diphosphatase (EC 3.6.1.31). Genes: hisE (I0K15_07405, A0A7S9QET7)
  1-(5-phospho-beta-D-ribosyl)-ATP + H2O = 1-(5-phospho-beta-D-ribosyl)-5'-AMP + diphosphate + H(+) [RHEA:22828]
Step 3 of 9: phosphoribosyl-AMP cyclohydrolase (EC 3.5.4.19); phosphoribosyl-ATP diphosphatase (EC 3.6.1.31). Genes: hisI (I0K15_19960, A0A7S9LSR9)
  1-(5-phospho-beta-D-ribosyl)-5'-AMP + H2O = 1-(5-phospho-beta-D-ribosyl)-5-[(5-phospho-beta-D-ribosylamino)methylideneamino]imidazole-4-carboxamide [RHEA:20049]
  1-(5-phospho-beta-D-ribosyl)-ATP + H2O = 1-(5-phospho-beta-D-ribosyl)-5'-AMP + diphosphate + H(+) [RHEA:22828]
Step 4 of 9: 1-(5-phosphoribosyl)-5-[(5-phosphoribosylamino)methylideneamino]imidazole-4-carboxamide isomerase (EC 5.3.1.16). Genes: hisA (I0K15_07385, A0A7S9QDR5)
  1-(5-phospho-beta-D-ribosyl)-5-[(5-phospho-beta-D-ribosylamino)methylideneamino]imidazole-4-carboxamide = 5-[(5-phospho-1-deoxy-D-ribulos-1-ylimino)methylamino]-1-(5-phospho-beta-D-ribosyl)imidazole-4-carboxamide [RHEA:15469]
Step 5 of 9: imidazole glycerol-phosphate synthase (EC 4.3.2.10). Genes: hisF (I0K15_07400, A0A7S9QE38)
  5-[(5-phospho-1-deoxy-D-ribulos-1-ylimino)methylamino]-1-(5-phospho-beta-D-ribosyl)imidazole-4-carboxamide + L-glutamine = D-erythro-1-(imidazol-4-yl)glycerol 3-phosphate + 5-amino-1-(5-phospho-beta-D-ribosyl)imidazole-4-carboxamide + L-glutamate + H(+) [RHEA:24793]
Step 5 of 9: imidazole glycerol-phosphate synthase (EC 4.3.2.10); glutaminase (EC 3.5.1.2). Genes: hisH (I0K15_07375, A0A7S9LUH0)
  5-[(5-phospho-1-deoxy-D-ribulos-1-ylimino)methylamino]-1-(5-phospho-beta-D-ribosyl)imidazole-4-carboxamide + L-glutamine = D-erythro-1-(imidazol-4-yl)glycerol 3-phosphate + 5-amino-1-(5-phospho-beta-D-ribosyl)imidazole-4-carboxamide + L-glutamate + H(+) [RHEA:24793]
  L-glutamine + H2O = L-glutamate + NH4(+) [RHEA:15889]
Step 6 of 9: imidazoleglycerol-phosphate dehydratase (EC 4.2.1.19). Genes: hisB (I0K15_07370, A0A7S9LVM9)
  D-erythro-1-(imidazol-4-yl)glycerol 3-phosphate = 3-(imidazol-4-yl)-2-oxopropyl phosphate + H2O [RHEA:11040]
Step 7 of 9: histidinol-phosphate transaminase (EC 2.6.1.9). Genes: hisC (I0K15_12580, A0A7S9LPD8)
  L-histidinol phosphate + 2-oxoglutarate = 3-(imidazol-4-yl)-2-oxopropyl phosphate + L-glutamate [RHEA:23744]
Step 9 of 9: histidinol dehydrogenase (EC 1.1.1.23). Genes: hisD (I0K15_16135, A0A7S9QCN9)
  L-histidinol + 2 NAD(+) + H2O = L-histidine + 2 NADH + 3 H(+) [RHEA:20641]
